Urea degradation in Moniliophthora roreri MCA 2997

Class: Nitrogen metabolism. Proteins placed by automatic annotation (unreviewed entries).

Sub-pathway: CO(2) and NH(3) from urea (urease route)
Step 1 of 1: urease (EC 3.5.1.5). Genes: Moror_784 (V2XAU7)
  urea + 2 H2O + H(+) = hydrogencarbonate + 2 NH4(+) [RHEA:20557]
